L-methionine biosynthesis via de novo pathway in Clostridium putrefaciens

Class: Amino-acid biosynthesis. Proteins placed by automatic annotation (unreviewed entries).

Sub-pathway: L-homoserine from L-aspartate
Step 1 of 3: aspartate kinase (EC 2.7.2.4). Genes: lysC (NCTC9836_01338, A0A381J7Q8)
  L-aspartate + ATP = 4-phospho-L-aspartate + ADP [RHEA:23776]
Step 3 of 3: homoserine dehydrogenase (EC 1.1.1.3). Genes: hom (NCTC9836_01470, A0A381J830)
  L-homoserine + NADP(+) = L-aspartate 4-semialdehyde + NADPH + H(+) [RHEA:15761]
